Organism: Rattus norvegicus (translated from human by orthology)
Modification: phosphorylation

Substrates and sites (the sources may list a subunit or partner of the modifying enzyme):
Adcy3: Ser1076 [SIGNOR; PMID 8798667]
Atp2a2: Ser38 [KEA; PMID 7929371]
C0JPT7: Ser2515 [HPRD, KEA, PhosphoSite, SIGNOR, phosphoELM; PMID 11290523]
[this protein]: Ser280 [KEA, PhosphoSite; PMID 7654190]
Chat: Thr466 [SIGNOR; PMID 12486117]
Creb1: Ser133 [KEA; PMID 11018520, 11160957, 11175347, 11698596, 11909979, 11969286, 12235136, 12356771, 15733869, 7958915, 8688081, 8887554, 9528766, 9687510, 9829964]; Ser142 [KEA; PMID 7958915]
Dab2: Ser725 [PhosphoSite]
Gfap: Ser12 [KEA; PMID 12177195, 12686604, 2114109, 2155236, 7822264, 9099667]; Ser15 [KEA; PMID 12177195, 12686604, 2114109, 2155236, 7822264, 9099667]; Ser36 [KEA; PMID 12177195, 12686604, 2114109, 2155236, 7822264, 9099667]; Ser38 [KEA; PMID 12177195, 12686604, 2114109, 2155236, 7822264, 9099667]
Gria1: Ser645 [SIGNOR; PMID 7877986]; Ser645 [HPRD, KEA, SIGNOR; PMID 7877986]; Ser849 [SIGNOR; PMID 12609872]; Ser849 [HPRD, KEA, REACH, SIGNOR, Sparser; PMID 12609872, 9407043, 8663994, 11640921, 19046328, 19376069, 20646058, 21856433, 25381005, 26668821, 27019755, 29476449]
Gria4: Ser862 [SIGNOR; PMID 10366608]; Ser862 [HPRD, KEA, PhosphoSite, SIGNOR, phosphoELM; PMID 10366608]
Hdac5: Ser83 [SIGNOR, Sparser; PMID 11114197, 25362149]; Ser322 [SIGNOR, Sparser; PMID 11114197, 25362149]
Hsf1: Ser230 [KEA; PMID 11447121, 15302935]
Kcnd2: Ser438 [KEA, Sparser; PMID 15071113, 24404150]
Krt8: Ser432 [KEA; PMID 11788583, 9054461, 9524113, 97207326]
Mylk: Ser1803 [HPRD, KEA, PhosphoSite, SIGNOR, phosphoELM; PMID 10748018, 18088087, 2160950]
Ocln: Ser472 [PhosphoSite]
Pea15: Ser116 [SIGNOR; PMID 9721757]; Ser116 [HPRD, KEA, PhosphoSite, SIGNOR, Sparser, phosphoELM; PMID 12808093, 17287340, 18212344, 18452278, 18578522, 18669648, 18767875, 19413330, 19651622, 19664995, 20068231, 20166139, 9721757, 20032303, 24657708, 27317964]
Plcb3: Ser535 [SIGNOR; PMID 11325525]; Ser535 [HPRD, KEA, PhosphoSite, SIGNOR, phosphoELM; PMID 15302935, 18669648, 19651622, 20068231, 11325525, 16126727]
Ppp1r14a: Thr38 [KEA; PMID 11287002, 12030846, 12604330, 15003508, 15184667, 15665049]
Qdpr: Ser223 [KEA; PMID 8137944]
Rrad: Ser271 [SIGNOR; PMID 9677319]
Ryr1: Ser2840 [SIGNOR; PMID 8380342]; Ser2840 [HPRD, KEA, PhosphoSite, SIGNOR; PMID 14532276, 8380342]
Scn5a: Ser517 [SIGNOR; PMID 33410863]; Thr595 [SIGNOR; PMID 33410863]
Scn8a: Ser561 [SIGNOR; PMID 32611770]; Ser641 [SIGNOR; PMID 32611770]; Thr642 [SIGNOR; PMID 32611770]
Spr: Ser214 [HPRD, KEA, PhosphoSite, SIGNOR, phosphoELM; PMID 11825621]
Stat1: Ser727 [HPRD, KEA, PhosphoSite, SIGNOR, phosphoELM; PMID 11839738, 11972023, 12637327, 14963018, 15322115, 18452278, 18669648, 18691976, 20058876, 20068231, 7543024, 7690989, 9355737, 95354205]
Syn1: Ser566 [SIGNOR; PMID 3118371]; Ser566 [HPRD, KEA, SIGNOR; PMID 3118371]; Ser568 [HPRD, KEA, SIGNOR; PMID 3118371]; Ser603 [SIGNOR; PMID 3118371]; Ser603 [HPRD, KEA, PhosphoSite, SIGNOR, Sparser, phosphoELM; PMID 12237306, 15822905, 3118371, 30028969]
Th: Ser19 [SIGNOR; PMID 1680128]; Ser19 [HPRD, KEA, PhosphoSite, SIGNOR, phosphoELM; PMID 11359875, 1680128, 6150037, 7901013]

Enzyme: Camk2g
Protein name: Calcium/calmodulin-dependent protein kinase type II subunit gamma